Protein lipoylation via endogenous pathway in Paracidovorax valerianellae

Class: Protein modification. Proteins placed by automatic annotation (unreviewed entries).

Sub-pathway: protein N(6)-(lipoyl)lysine from octanoyl-[acyl-carrier-protein]
Step 1 of 2: lipoyl(octanoyl) transferase (EC 2.3.1.181). Genes: lipB (SAMN05192589_11334, A0A1G7AQW1)
  octanoyl-[ACP] + L-lysyl-[protein] = N(6)-octanoyl-L-lysyl-[protein] + holo-[ACP] + H(+) [RHEA:17665]
Step 2 of 2: lipoyl synthase (EC 2.8.1.8). Genes: lipA (SAMN05192589_11333, A0A1G7AQL0)
  [[Fe-S] cluster scaffold protein carrying a second [4Fe-4S](2+) cluster] + N(6)-octanoyl-L-lysyl-[protein] + 2 oxidized [2Fe-2S]-[ferredoxin] + 2 S-adenosyl-L-methionine + 4 H(+) = [[Fe-S] cluster scaffold protein] + N(6)-[(R)-dihydrolipoyl]-L-lysyl-[protein] + 4 Fe(3+) + 2 hydrogen sulfide + 2 5'-deoxyadenosine + 2 L-methionine + 2 reduced [2Fe-2S]-[ferredoxin] [RHEA:16585]
